One subsystem of AGORA2 Prevotella amnii DNF00307, a genome-scale metabolic model of Prevotella amnii DNF00307, version 2.01: 16 reactions and 13 genes.
Reactions are grouped by the subsystem they have in other AGORA2 strains.

1. L-aspartate oxidase, EC 1.4.3.16
   L-aspartate + H2O + O2 => Hydrogen peroxide + Ammonium + Oxaloacetate  (cytoplasm)
   Genes: HMPREF1860_RS02365
   MetaNetX MNXR81763

2. L-aspartate oxidase, EC 1.4.3.16
   L-aspartate + Fumarate => H+ + Iminoaspartate + Succinate  (cytoplasm)

3. quinolinate synthase, EC 4.1.99.-
   Dihydroxyacetone phosphate + Iminoaspartate => 2 H2O + phosphate + quinolinate(2-)  (cytoplasm)
   Genes: HMPREF1860_RS02370
   MetaNetX MNXR84092

4. Nicotinate-Nucleotide Diphosphorylase (Carboxylating), EC 2.4.2.19
   2 H+ + 5-Phospho-alpha-D-ribose 1-diphosphate + quinolinate(2-) => CO2 + Nicotinate D-ribonucleotide + Diphosphate  (cytoplasm)
   Genes: HMPREF1860_RS02375
   Rhea 12736; KEGG R03348; MetaNetX MNXR101980

5. Nicotinate-Nucleotide Adenylyltransferase, EC 2.7.7.1, 2.7.7.18
   ATP + H+ + Nicotinate D-ribonucleotide => Deamino-NAD+ + Diphosphate  (cytoplasm)
   Genes: HMPREF1860_RS06325
   Rhea 22863; KEGG R03005; MetaNetX MNXR101978

6. NAD synthase (nh3), EC 6.3.1.5, 6.3.5.1
   ATP + Deamino-NAD+ + Ammonium => AMP + H+ + NAD+ + Diphosphate  (cytoplasm)
   Genes: HMPREF1860_RS04555
   Rhea 21191; KEGG R00189; MetaNetX MNXR101897

7. NAD Synthase (Glutamine-Hydrolysing), EC 6.3.5.1
   ATP + Deamino-NAD+ + L-glutamine + H2O => AMP + L-glutamate + H+ + NAD+ + Diphosphate  (cytoplasm)
   Genes: HMPREF1860_RS04555
   Rhea 24387; KEGG R00257; MetaNetX MNXR97678

8. Nicotinate-nucleotide dimethylbenzimidazole phosphoribosyltransferase, EC 2.4.2.21
   5,6-Dimethylbenzimidazole + Nicotinate D-ribonucleotide => N1-(5-Phospho-alpha-D-ribosyl)-5,6-dimethylbenzimidazole + H+ + Nicotinate  (cytoplasm)
   MetaNetX MNXR3837

9. NAPRTase, EC 2.4.2.11
   H+ + Nicotinate + 5-Phospho-alpha-D-ribose 1-diphosphate => Nicotinate D-ribonucleotide + Diphosphate  (cytoplasm)
   Genes: HMPREF1860_RS07530
   MetaNetX MNXR101910

10. Nicotinate D-Ribonucleotide Phosphohydrolase, EC 3.1.3.-, 3.1.3.5
   H2O + Nicotinate D-ribonucleotide => Nicotinate D-ribonucleoside + phosphate  (cytoplasm)
   Genes: HMPREF1860_RS06910 or HMPREF1860_RS06905 or HMPREF1860_RS01710
   Rhea 30938; KEGG R03346; MetaNetX MNXR102027

11. nucleotide phosphatase, EC 2.4.2.1
   H+ + Nicotinate + alpha-D-Ribose 1-phosphate <=> Nicotinate D-ribonucleoside + phosphate  (cytoplasm)
   Genes: HMPREF1860_RS08655 or HMPREF1860_RS09780
   MetaNetX MNXR3856

12. L-aspartate oxidase, EC 1.4.3.16
   L-aspartate + O2 => Hydrogen peroxide + H+ + Iminoaspartate  (cytoplasm)
   Genes: HMPREF1860_RS02365
   MetaNetX MNXR81767

13. NAD Kinase, EC 2.7.1.23
   ATP + NAD+ => ADP + H+ + NADP+  (cytoplasm)
   Genes: HMPREF1860_RS02460
   Rhea 18632; KEGG R00104; MetaNetX MNXR101882

14. NAD kinase (dTTP), EC 2.7.1.23
   dTTP + NAD+ => dTDP + H+ + NADP+  (cytoplasm)
   Genes: HMPREF1860_RS02460
   MetaNetX MNXR94325

15. Purine-Nucleoside Phosphorylase, EC 2.4.2.-, 2.4.2.1
   phosphate + N-Ribosylnicotinamide <=> H+ + Nicotinamide + alpha-D-Ribose 1-phosphate  (cytoplasm)
   Genes: HMPREF1860_RS08655 or HMPREF1860_RS09780
   KEGG R02294; MetaNetX MNXR103048

16. nicotinamidase, EC 3.5.1.19
   H2O + Nicotinamide => Nicotinate + Ammonium  (cytoplasm)
   Genes: HMPREF1860_RS05875
   MetaNetX MNXR83458

Subsystem: NAD metabolism